MapMan bin: Chromatin organisation > nucleosome remodeling
Species: Miscanthus sinensis
Database: MapMan bin assignment (PLAZA 5.0)
Identifier: 12.4
Parent bin: Chromatin organisation
Child terms with annotated genes: Chromatin organisation > nucleosome remodeling > SWI/SNF chromatin remodeling complexes (53); Chromatin organisation > nucleosome remodeling > ISWI chromatin remodeling complexes (38); Chromatin organisation > nucleosome remodeling > INO80 chromatin remodeling complex (13); Chromatin organisation > nucleosome remodeling > SWR1 chromatin remodeling complex (30); Chromatin organisation > nucleosome remodeling > ALC1 chromatin remodeling complex (1); Chromatin organisation > nucleosome remodeling > ETL1 chromatin remodeling complex (2); Chromatin organisation > nucleosome remodeling > CHD chromatin remodeling activities (4); Chromatin organisation > nucleosome remodeling > other chromatin remodeling activities (28)

Chromatin organisation > nucleosome remodeling > SWI/SNF chromatin remodeling complexes (53):
Misin02G080400, Misin06G180900, Misin14G059400, Misin04G375100, Misin05G196300, Misin10G052200, Misin02G502400, Misin01G215200, Misin04G270500, MisinT111000, Misin06G181600, Misin16G056100, Misin05G196100, Misin08G184700, MisinT261300, Misin17G058600, Misin01G494900, Misin07G540100, Misin01G100000, Misin08G094800, Misin07G074400, Misin04G144700, MisinT213700, Misin02G272200, Misin12G020300,
Misin07G389300, Misin14G084400, Misin01G089500, Misin05G059900, Misin03G258900, Misin07G331800, Misin16G050600, Misin02G063500, Misin11G115200, Misin11G009700, Misin15G061800, Misin11G052800, Misin01G282900, Misin17G051800, Misin19G112600, Misin01G061700, Misin09G049700, Misin03G129900, Misin12G056800, Misin02G430200, Misin08G007400, Misin02G203500, Misin18G112100, Misin07G010600, Misin12G121700,
Misin02G087100, Misin01G439000, Misin15G105500

Chromatin organisation > nucleosome remodeling > ISWI chromatin remodeling complexes (38):
Misin01G044500, Misin16G227400, Misin05G220500, Misin10G166800, Misin03G178700, Misin07G334200, Misin04G070600, Misin13G164300, Misin14G040200, Misin12G087400, Misin07G259000, Misin05G220600, Misin09G021500, Misin08G165200, Misin06G035700, Misin05G154100, Misin06G219900, Misin06G031800, MisinT503400, Misin13G124600, MisinT498300, Misin04G196900, Misin05G064100, Misin01G155500, Misin17G240000,
Misin15G042200, Misin03G355900, Misin04G263500, Misin03G056600, Misin07G364500, Misin09G195200, Misin04G385700, MisinT122400, Misin09G117400, Misin02G027700, Misin04G064200, Misin08G126600, Misin10G096500

Chromatin organisation > nucleosome remodeling > INO80 chromatin remodeling complex (13):
Misin01G033400, Misin01G351500, Misin02G019900, Misin02G349200, Misin05G086800, Misin06G080500, Misin06G080600, Misin11G034600, Misin11G257200, Misin12G039700, Misin12G266300, Misin14G126600, Misin15G135200

Chromatin organisation > nucleosome remodeling > SWR1 chromatin remodeling complex (30):
Misin01G517500 Misin02G249600 Misin02G507200 Misin03G288400 Misin03G312400 Misin04G334100 Misin05G344600 Misin06G316100 Misin07G026300 Misin07G073600 Misin07G083200 Misin07G204300 Misin07G449300 Misin08G024900 Misin08G090900 Misin08G096600 Misin14G017600 Misin15G028500 Misin15G028800 Misin15G035400 Misin15G035800 Misin15G036100 Misin15G036800 Misin15G037200 Misin18G027300
Misin19G025700 MisinT163800 MisinT222700 MisinT277300 MisinT336100

Chromatin organisation > nucleosome remodeling > ALC1 chromatin remodeling complex (1):
- MisinT068900

Chromatin organisation > nucleosome remodeling > ETL1 chromatin remodeling complex (2):
- Misin11G197600
- Misin12G187800

Chromatin organisation > nucleosome remodeling > CHD chromatin remodeling activities (4):
Misin04G384200 Misin18G071900 Misin19G074900 MisinT211300

Chromatin organisation > nucleosome remodeling > other chromatin remodeling activities (28):
- Misin01G173000
- Misin13G044700
- MisinT004100
- Misin03G276100
- Misin12G231000
- Misin11G028800
- Misin12G227600
- Misin03G348100
- Misin07G130900
- Misin16G251100
- MisinT351600
- Misin05G093700
- Misin02G204500
- Misin04G298400
- Misin17G265900
- Misin06G414700
- Misin07G503400
- MisinT473000
- Misin02G164200
- Misin06G282300
- Misin08G300100
- MisinT000800
- Misin12G230600
- Misin01G209400
- Misin08G151500
- MisinT472900
- Misin12G033500
- Misin05G291800
